4-aminobutanoate degradation in Blastomyces gilchristii SLH14081

Class: Amino-acid degradation. Proteins placed by automatic annotation (unreviewed entries).

Member: succinate-semialdehyde dehydrogenase (NAD(+)) (EC 1.2.1.24); succinate-semialdehyde dehydrogenase [NAD(P)(+)] (EC 1.2.1.16); succinate-semialdehyde dehydrogenase (NADP(+)) (EC 1.2.1.79). Genes: BDBG_02423 (A0A179UGK5)
  succinate semialdehyde + NAD(+) + H2O = succinate + NADH + 2 H(+) [RHEA:13217]
  succinate semialdehyde + NADP(+) + H2O = succinate + NADPH + 2 H(+) [RHEA:13213]
